Butanoate metabolism in Roseburia hominis ERR1022292
Subsystem of AGORA2 Roseburia hominis ERR1022292, a genome-scale metabolic model of Roseburia hominis ERR1022292, version 2.01. It holds 6 reactions and 4 genes.

reaction | equation | compartment | EC | gene rule | PMID
ACOAD1i: acyl-CoA dehydrogenase (butanoyl-CoA) | crotonoyl-CoA(4-) + H+ + NADH => Butanoyl-CoA + NAD+ | cytosol | - | ERR1022292.contigs.RAST.CDS.4813 or ERR1022292.contigs.RAST.CDS.2393 | -
BTCOAACCOAT: Butyryl-CoA:acetate CoA-transferase | Acetate + Butanoyl-CoA => Acetyl-CoA + Butyrate | cytosol | 2.8.3.8 | - | -
BTCOADH: Conversion of crotonoyl-CoA to butyryl-CoA by Bcd-Etf complex | crotonoyl-CoA(4-) + Oxidized ferredoxin + 2 H+ + 2 NADH <=> Butanoyl-CoA + Reduced ferredoxin + 2 NAD+ | cytosol | - | - | -
FDNADOX_H: Ferredoxin:NAD oxidoreductase, generating a proton motive force | Reduced ferredoxin [cytosol] + NAD+ [cytosol] <=> Oxidized ferredoxin [cytosol] + H+ [extracellular space] + NADH [cytosol] | several | 1.18.1.3 | - | -
PHPB2i: acetoacetyl-CoA reductase reversible | Acetoacetyl-CoA + H+ + NADPH => (S)-3-hydroxybutanoyl-CoA(4-) + NADP+ | cytosol | - | ERR1022292.contigs.RAST.CDS.4814 or ERR1022292.contigs.RAST.CDS.525 | -
3HBCOAE: (S)-3-Hydroxybutanoyl-coa[c] 3-epimerase | (S)-3-hydroxybutanoyl-CoA(4-) <=> (R)-3-hydroxybutanoyl-CoA(4-) | cytosol | 5.1.2.3 | - | -